# Protein modification > acetylation > NatC N-terminal acetylase complex > auxiliary component NAA35

Organism: Anthoceros agrestis
Source: MapMan bin assignment (PLAZA 5.0)

Genes assigned to this bin (1):
- AagrBONN_evm.TU.Sc2ySwM_344.2372

Identifier: 18.2.3.2
Parent bin: Protein modification > acetylation > NatC N-terminal acetylase complex
